Aminobenzoate degradation - Thermaerobacter marianensis
KEGG pathway tmr00627
Organism: Thermaerobacter marianensis (Prokaryotes > Bacteria > Clostridia > Thermaerobacter)
Projected from a reference pathway through KEGG orthologs, so not all of it need apply to this organism.
Class: Metabolism > Xenobiotics biodegradation and metabolism

Reactions:
- Benzoyl phosphate => Benzoate. Benzoyl phosphate + H2O <=> Benzoate + Orthophosphate (R01421, EC 3.6.1.7). Catalysed by acylphosphatase: Tmar_0807.
- Crotonoyl-CoA => (S)-3-Hydroxybutanoyl-CoA. (S)-3-Hydroxybutanoyl-CoA <=> Crotonoyl-CoA + H2O (R03026, EC 4.2.1.17). Catalysed by enoyl-CoA hydratase: Tmar_1408.
- Benzamide => Benzoate. Benzamide + H2O <=> Benzoate + Ammonia (R05590, EC 3.5.1.4). Catalysed by amidase: Tmar_1825.
